MapMan bin: Photosynthesis > photophosphorylation > photosystem I > LHC-I complex > component LHCa2
Species: Panicum hallii
Database: MapMan bin assignment (PLAZA 5.0)
Identifier: 1.1.4.1.2
Parent bin: Photosynthesis > photophosphorylation > photosystem I > LHC-I complex

Genes assigned to this bin (1):
- Pahal.2G424600
